A KEGG organism pathway
Organism: Streptococcus milleri (Prokaryotes > Bacteria > Bacilli > Streptococcus)
Derived from the reference map by orthology, which does not show that the pathway is active here.

[Reactions]
  L-Selenocysteine => L-Alanine + Hydrogen selenide. L-Selenocysteine + Reduced acceptor <=> Hydrogen selenide + L-Alanine + Acceptor (R03599, EC 4.4.1.16). Catalysed by cysteine desulfurase / selenocysteine lyase: sufS (NCTC11169_00340).
  L-Selenocysteine => L-Selenocystathionine. O-Phosphorylhomoserine + L-Selenocysteine <=> L-Selenocystathionine + Orthophosphate (R04944, EC 2.5.1.48). Catalysed by cystathionine gamma-synthase: metB (NCTC11169_00436).
  L-Selenocystathionine => Selenohomocysteine. L-Selenocystathionine + H2O <=> Selenohomocysteine + Ammonia + Pyruvate (R04941, EC 4.4.1.13). Catalysed by cysteine-S-conjugate beta-lyase: lcd (NCTC11169_00437).
  Selenohomocysteine => L-Selenomethionine. Selenohomocysteine + 5-Methyltetrahydropteroyltri-L-glutamate <=> L-Selenomethionine + Tetrahydropteroyltri-L-glutamate (R09365, EC 2.1.1.14). Catalysed by 5-methyltetrahydropteroyltriglutamate--homocysteine methyltransferase: metE (NCTC11169_01629).
  L-Selenomethionine => Selenomethionyl-tRNA(Met). ATP + L-Selenomethionine + tRNA(Met) <=> AMP + Diphosphate + Selenomethionyl-tRNA(Met) (R04773, EC 6.1.1.10). Catalysed by methionyl-tRNA synthetase: metG_1 (NCTC11169_00464).
  L-Selenocysteine => L-Selenocystathionine. O-Succinyl-L-homoserine + L-Selenocysteine <=> L-Selenocystathionine + Succinate (R04946, EC 2.5.1.48). Catalysed by cystathionine gamma-synthase: metB.
  Selenite => Hydrogen selenide. Hydrogen selenide + 3 NADP+ + 3 H2O <=> Selenite + 3 NADPH + 5 H+ (R03596, EC 1.8.1.9). Catalysed by thioredoxin reductase (NADPH): trxB (NCTC11169_00347).
  Methylselenic acid => Methaneselenol. 2 NADPH + 2 H+ + Methylselenic acid <=> 2 NADP+ + 2 H2O + Methaneselenol (R09372, EC 1.8.1.9). Catalysed by thioredoxin reductase (NADPH): trxB.

Name of this pathway: Selenocompound metabolism - Streptococcus milleri
KEGG pathway smie00450
Class: Metabolism > Metabolism of other amino acids
